Pathway: Other types of O-glycan biosynthesis - Salvelinus sp. IW2-2015 (Arctic char)
KEGG pathway salp00514
Organism: Salvelinus sp. IW2-2015 (Arctic char) (Eukaryotes > Animals > Fishes > other Teleostei)
Projected from a reference pathway through KEGG orthologs, so not all of it need apply to this organism.
Class: Metabolism > Glycan biosynthesis and metabolism

## Reactions
- UDP-alpha-D-galactose + Procollagen 5-hydroxy-L-lysine <=> UDP + 5-(D-Galactosyloxy)-L-lysine-procollagen (R03380, EC 2.4.1.50). Catalysed by collagen beta-1,O-galactosyltransferase: cercam (111961267), 111975711, 111979009, 111980056, 111980631, 111980827.
- UDP-N-acetyl-D-galactosamine + [Protein]-L-serine <=> UDP + Tn antigen (R05907, EC 2.4.1.41). Catalysed by polypeptide N-acetylgalactosaminyltransferase: 111950719, galnt18a (111953028), 111953468, galnt14 (111954527), galnt12 (111954851), 111954994, 111955714, poc1bl (111955833), galnt15 (111955899), galnt9 (111958188), galnt17 (111958966), galnt3 (111959452), galnt5 (111959898), 111961462, 111962619, 111962620, 111962642, 111966827, galnt2 (111968010), 111969344, 111972798, 111974188, 111974454, 111974492, 111974913, 111974923, 111976438, galnt6 (111976948), 111977608, 111980967, 111981772, 111982685, 112068142, 112071718, 112072355, 112073142.
- UDP-D-galactose + Tn antigen <=> UDP + Thomsen-Friedenreich antigen (R05908, EC 2.4.1.122). Catalysed by glycoprotein-N-acetylgalactosamine 3-beta-galactosyltransferase: 111955368, 111955516, 111966778, 111966812, 111976215, 111980584, 111980952; C1GALT1-specific chaperone 1: 111965862, c1galt1c1 (111967615).
- Dolichyl phosphate D-mannose + [Protein]-L-serine <=> Dolichyl phosphate + G13027 (R07620, EC 2.4.1.109). Catalysed by dolichyl-phosphate-mannose-protein mannosyltransferase: pomt1 (111957989), pomt2 (111963255).
- UDP-D-xylose + G13051 <=> UDP + G03532 (R09290, EC 2.4.2.42). Catalysed by UDP-D-xylose:beta-D-glucoside alpha-1,3-D-xylosyltransferase: 111952943, gxylt2 (111969503), 111969846.
- GDP-L-fucose + [Protein]-L-serine <=> GDP + G13052 (R09295, EC 2.4.1.221). Catalysed by peptide-O-fucosyltransferase: 111959329, 111977435, pofut1 (112074263).
- UDP-N-acetyl-D-glucosamine + G13052 <=> UDP + G13053 (R09296, EC 2.4.1.222). Catalysed by fringe: lfng (111980694), 111981123, 112070915, rfng (112080424).
- CMP-N-acetylneuraminate + G13054 <=> CMP + G05914 (R09297, EC 2.4.3.6). Catalysed by N-acetyllactosaminide alpha-2,3-sialyltransferase (sialyltransferase 6): 111956573, 111972384, 111975802, 111979130.
- CMP-N-acetylneuraminate + G13054 <=> CMP + G10982 (R09298, EC 2.4.3.1). Catalysed by beta-galactoside alpha-2,6-sialyltransferase (sialyltransferase 1): st6gal1 (111950888); beta-galactoside alpha-2,6-sialyltransferase (sialyltransferase 2): 111953561, 111959690, 111970910, 111979892.
- UDP-D-galactose + G13053 <=> UDP + G13054 (R09299, EC 2.4.1.-). Catalysed by beta-1,4-galactosyltransferase 1: 111965773, 111967527, 111971603, 111971604, 112068292; beta-1,4-galactosyltransferase 2: 111956847, 111979246; beta-1,4-galactosyltransferase 3: 111959078, 111965171, b4galt3 (111976535).
- UDP-N-acetyl-D-glucosamine + [Protein]-L-serine <=> UDP + G12573 (R09304, EC 2.4.1.255). Catalysed by protein O-GlcNAc transferase: ogt.1 (112069184); EGF domain-specific O-GlcNAc transferase: eogt (111968556), 111970572.
- UDP-D-glucose + [Protein]-L-serine <=> UDP + G13051 (R09315, EC 2.4.1.376). Catalysed by EGF-domain serine glucosyl/xylosyltransferase: poglut1 (111953666), 111971149.
- UDP-D-glucose + G13052 <=> UDP + G10981 (R09316, EC 2.4.1.-). Catalysed by UDP-glucose:O-linked fucose beta-1,3-glucosyltransferase: 111949527, b3glcta (112068228).
- UDP-D-xylose + G03532 <=> UDP + G10913 (R12637, EC 2.4.2.62). Catalysed by xylosyl alpha-1,3-xylosyltransferase: xxylt1 (111952861).

## Other genes on the map
- fut10 (111961936): alpha-(1,3)-fucosyltransferase 10 [K09669; EC 2.4.1.221]
- pofut4 (112073358): alpha-(1,3)-fucosyltransferase 11 isoform X1 [K11257; EC 2.4.1.221]
